# Do014240.1 targets (part 1 of 2)

Organism: Dichanthelium oligosanthes
Source: PlantRegMap
Method: promoter scan with the factor's binding motif, no further support

Genes with the motif in their promoter (4795):
Do000004.1, Do000005.1, Do000010.1, Do000016.1, Do000034.1, Do000036.1, Do000046.1, Do000048.1, Do000057.1, Do000058.1, Do000065.1, Do000074.1, Do000076.1, Do000081.1, Do000096.1, Do000103.1, Do000106.1, Do000116.1, Do000117.1, Do000121.1, Do000123.1, Do000133.1, Do000134.1, Do000135.1, Do000137.1,
Do000138.1, Do000147.1, Do000151.1, Do000152.1, Do000170.1, Do000182.1, Do000186.1, Do000201.1, Do000202.1, Do000206.1, Do000217.1, Do000220.1, Do000228.1, Do000229.1, Do000264.1, Do000275.1, Do000277.1, Do000281.1, Do000295.1, Do000309.1, Do000311.1, Do000313.1, Do000318.1, Do000332.1, Do000344.1,
Do000346.1, Do000360.1, Do000364.1, Do000367.1, Do000373.1, Do000376.1, Do000380.1, Do000389.1, Do000391.1, Do000392.1, Do000397.1, Do000399.1, Do000400.1, Do000403.1, Do000404.1, Do000424.1, Do000425.1, Do000434.1, Do000438.1, Do000443.1, Do000447.1, Do000448.1, Do000457.1, Do000465.1, Do000478.1,
Do000483.1, Do000494.1, Do000504.1, Do000507.1, Do000508.1, Do000510.1, Do000519.1, Do000523.1, Do000534.1, Do000535.1, Do000536.1, Do000552.1, Do000553.1, Do000561.1, Do000563.1, Do000566.1, Do000575.1, Do000576.1, Do000577.1, Do000579.1, Do000584.1, Do000588.1, Do000589.1, Do000591.1, Do000594.1,
Do000610.1, Do000613.1, Do000617.1, Do000627.1, Do000639.1, Do000646.1, Do000649.1, Do000654.1, Do000660.1, Do000672.1, Do000693.1, Do000699.1, Do000709.1, Do000710.1, Do000715.1, Do000716.1, Do000723.1, Do000732.1, Do000752.1, Do000756.1, Do000770.1, Do000776.1, Do000781.1, Do000799.1, Do000803.1,
Do000804.1, Do000816.1, Do000817.1, Do000828.1, Do000834.1, Do000838.1, Do000842.1, Do000843.1, Do000848.1, Do000862.1, Do000866.1, Do000872.1, Do000876.1, Do000877.1, Do000878.1, Do000888.1, Do000925.1, Do000940.1, Do000957.1, Do000966.1, Do000971.1, Do000973.1, Do000975.1, Do000978.1, Do000979.1,
Do000991.1, Do000992.1, Do000993.1, Do000995.1, Do001000.1, Do001003.1, Do001004.1, Do001008.1, Do001009.1, Do001012.1, Do001013.1, Do001020.1, Do001023.1, Do001024.1, Do001026.1, Do001028.1, Do001033.1, Do001034.1, Do001039.1, Do001041.1, Do001046.1, Do001047.1, Do001050.1, Do001065.1, Do001072.1,
Do001074.1, Do001082.1, Do001085.1, Do001090.1, Do001096.1, Do001097.1, Do001102.1, Do001104.1, Do001113.1, Do001119.1, Do001120.1, Do001121.1, Do001122.1, Do001123.1, Do001125.1, Do001128.1, Do001149.1, Do001151.1, Do001154.1, Do001162.1, Do001174.1, Do001177.1, Do001185.1, Do001186.1, Do001190.1,
Do001196.1, Do001198.1, Do001213.1, Do001220.1, Do001224.1, Do001226.1, Do001241.1, Do001242.1, Do001243.1, Do001245.1, Do001249.1, Do001257.1, Do001271.1, Do001274.1, Do001275.1, Do001282.1, Do001283.1, Do001292.1, Do001295.1, Do001299.1, Do001301.1, Do001302.1, Do001305.1, Do001323.1, Do001326.1,
Do001329.1, Do001332.1, Do001341.1, Do001344.1, Do001347.1, Do001349.1, Do001354.1, Do001361.1, Do001375.1, Do001376.1, Do001381.1, Do001387.1, Do001393.1, Do001394.1, Do001413.1, Do001417.1, Do001418.1, Do001422.1, Do001455.1, Do001456.1, Do001485.1, Do001491.1, Do001499.1, Do001503.1, Do001509.1,
Do001513.1, Do001515.1, Do001520.1, Do001531.1, Do001534.1, Do001535.1, Do001538.1, Do001540.1, Do001545.1, Do001552.1, Do001559.1, Do001563.1, Do001564.1, Do001581.1, Do001583.1, Do001584.1, Do001587.1, Do001589.1, Do001590.1, Do001599.1, Do001605.1, Do001607.1, Do001608.1, Do001610.1, Do001614.1,
Do001618.1, Do001625.1, Do001635.1, Do001642.1, Do001647.1, Do001653.1, Do001657.1, Do001676.1, Do001681.1, Do001687.1, Do001689.1, Do001692.1, Do001708.1, Do001711.1, Do001718.1, Do001720.1, Do001722.1, Do001731.1, Do001740.1, Do001751.1, Do001753.1, Do001755.1, Do001757.1, Do001771.1, Do001776.1,
Do001800.1, Do001807.1, Do001809.1, Do001814.1, Do001819.1, Do001822.1, Do001839.1, Do001842.1, Do001848.1, Do001851.1, Do001859.1, Do001865.1, Do001868.1, Do001874.1, Do001884.1, Do001887.1, Do001888.1, Do001895.1, Do001904.1, Do001907.1, Do001910.1, Do001921.1, Do001925.1, Do001930.1, Do001974.1,
Do001981.1, Do001983.1, Do001990.1, Do001995.1, Do001999.1, Do002001.1, Do002007.1, Do002008.1, Do002010.1, Do002011.1, Do002012.1, Do002019.1, Do002020.1, Do002038.1, Do002046.1, Do002050.1, Do002054.1, Do002055.1, Do002056.1, Do002066.1, Do002084.1, Do002099.1, Do002110.1, Do002111.1, Do002132.1,
Do002137.1, Do002141.1, Do002149.1, Do002165.1, Do002174.1, Do002176.1, Do002177.1, Do002179.1, Do002181.1, Do002182.1, Do002191.1, Do002195.1, Do002196.1, Do002202.1, Do002205.1, Do002206.1, Do002210.1, Do002234.1, Do002235.1, Do002241.1, Do002242.1, Do002251.1, Do002254.1, Do002256.1, Do002258.1,
Do002260.1, Do002261.1, Do002270.1, Do002273.1, Do002282.1, Do002294.1, Do002299.1, Do002300.1, Do002302.1, Do002303.1, Do002304.1, Do002307.1, Do002310.1, Do002323.1, Do002334.1, Do002336.1, Do002340.1, Do002345.1, Do002348.1, Do002362.1, Do002369.1, Do002370.1, Do002387.1, Do002392.1, Do002404.1,
Do002412.1, Do002414.1, Do002417.1, Do002437.1, Do002438.1, Do002444.1, Do002450.1, Do002455.1, Do002459.1, Do002465.1, Do002467.1, Do002475.1, Do002476.1, Do002477.1, Do002499.1, Do002504.1, Do002511.1, Do002516.1, Do002524.1, Do002533.1, Do002540.1, Do002541.1, Do002542.1, Do002545.1, Do002548.1,
Do002549.1, Do002553.1, Do002554.1, Do002560.1, Do002576.1, Do002577.1, Do002587.1, Do002593.1, Do002596.1, Do002598.1, Do002605.1, Do002608.1, Do002610.1, Do002611.1, Do002612.1, Do002613.1, Do002645.1, Do002646.1, Do002648.1, Do002651.1, Do002653.1, Do002660.1, Do002661.1, Do002663.1, Do002677.1,
Do002679.1, Do002680.1, Do002682.1, Do002698.1, Do002703.1, Do002710.1, Do002714.1, Do002715.1, Do002746.1, Do002749.1, Do002750.1, Do002761.1, Do002765.1, Do002776.1, Do002777.1, Do002781.1, Do002786.1, Do002793.1, Do002794.1, Do002798.1, Do002821.1, Do002824.1, Do002825.1, Do002836.1, Do002840.1,
Do002849.1, Do002856.1, Do002857.1, Do002864.1, Do002868.1, Do002873.1, Do002879.1, Do002882.1, Do002889.1, Do002893.1, Do002894.1, Do002896.1, Do002902.1, Do002913.1, Do002920.1, Do002925.1, Do002929.1, Do002932.1, Do002934.1, Do002935.1, Do002943.1, Do002959.1, Do002960.1, Do002962.1, Do002965.1,
Do002984.1, Do002994.1, Do002998.1, Do003004.1, Do003008.1, Do003009.1, Do003010.1, Do003015.1, Do003023.1, Do003028.1, Do003034.1, Do003036.1, Do003050.1, Do003054.1, Do003061.1, Do003063.1, Do003064.1, Do003066.1, Do003067.1, Do003069.1, Do003072.1, Do003078.1, Do003080.1, Do003081.1, Do003084.1,
Do003085.1, Do003116.1, Do003117.1, Do003118.1, Do003128.1, Do003133.1, Do003138.1, Do003142.1, Do003169.1, Do003181.1, Do003187.1, Do003196.1, Do003202.1, Do003208.1, Do003211.1, Do003212.1, Do003215.1, Do003217.1, Do003218.1, Do003231.1, Do003238.1, Do003241.1, Do003244.1, Do003245.1, Do003246.1,
Do003256.1, Do003272.1, Do003277.1, Do003281.1, Do003284.1, Do003289.1, Do003295.1, Do003309.1, Do003315.1, Do003319.1, Do003325.1, Do003334.1, Do003339.1, Do003355.1, Do003364.1, Do003370.1, Do003378.1, Do003384.1, Do003386.1, Do003394.1, Do003404.1, Do003409.1, Do003415.1, Do003426.1, Do003434.1,
Do003441.1, Do003443.1, Do003464.1, Do003465.1, Do003471.1, Do003475.1, Do003481.1, Do003484.1, Do003487.1, Do003493.1, Do003500.1, Do003504.1, Do003505.1, Do003510.1, Do003512.1, Do003520.1, Do003525.1, Do003536.1, Do003537.1, Do003547.1, Do003568.1, Do003577.1, Do003584.1, Do003594.1, Do003595.1,
Do003597.1, Do003604.1, Do003605.1, Do003616.1, Do003620.1, Do003624.1, Do003641.1, Do003668.1, Do003680.1, Do003685.1, Do003700.1, Do003710.1, Do003712.1, Do003716.1, Do003756.1, Do003763.1, Do003768.1, Do003770.1, Do003772.1, Do003775.1, Do003776.1, Do003777.1, Do003792.1, Do003798.1, Do003801.1,
Do003817.1, Do003822.1, Do003826.1, Do003832.1, Do003848.1, Do003852.1, Do003866.1, Do003869.1, Do003876.1, Do003895.1, Do003905.1, Do003909.1, Do003923.1, Do003925.1, Do003936.1, Do003941.1, Do003943.1, Do003948.1, Do003958.1, Do003966.1, Do003970.1, Do003971.1, Do003978.1, Do003986.1, Do003992.1,
Do003996.1, Do003999.1, Do004008.1, Do004009.1, Do004019.1, Do004023.1, Do004044.1, Do004047.1, Do004054.1, Do004070.1, Do004075.1, Do004084.1, Do004089.1, Do004093.1, Do004094.1, Do004098.1, Do004100.1, Do004106.1, Do004108.1, Do004117.1, Do004118.1, Do004124.1, Do004127.1, Do004129.1, Do004131.1,
Do004135.1, Do004153.1, Do004178.1, Do004182.1, Do004185.1, Do004195.1, Do004201.1, Do004204.1, Do004206.1, Do004210.1, Do004211.1, Do004224.1, Do004225.1, Do004239.1, Do004242.1, Do004243.1, Do004244.1, Do004249.1, Do004253.1, Do004255.1, Do004257.1, Do004258.1, Do004259.1, Do004265.1, Do004300.1,
Do004304.1, Do004311.1, Do004322.1, Do004331.1, Do004333.1, Do004334.1, Do004336.1, Do004338.1, Do004343.1, Do004348.1, Do004350.1, Do004352.1, Do004362.1, Do004368.1, Do004372.1, Do004381.1, Do004389.1, Do004395.1, Do004399.1, Do004410.1, Do004419.1, Do004433.1, Do004444.1, Do004454.1, Do004455.1,
Do004456.1, Do004458.1, Do004478.1, Do004480.1, Do004495.1, Do004496.1, Do004501.1, Do004511.1, Do004514.1, Do004519.1, Do004526.1, Do004528.1, Do004532.1, Do004538.1, Do004540.1, Do004543.1, Do004549.1, Do004550.1, Do004567.1, Do004575.1, Do004576.1, Do004582.1, Do004585.1, Do004589.1, Do004592.1,
Do004594.1, Do004595.1, Do004607.1, Do004620.1, Do004625.1, Do004650.1, Do004655.1, Do004669.1, Do004672.1, Do004688.1, Do004697.1, Do004701.1, Do004721.1, Do004738.1, Do004744.1, Do004772.1, Do004780.1, Do004785.1, Do004786.1, Do004793.1, Do004795.1, Do004803.1, Do004810.1, Do004813.1, Do004815.1,
Do004817.1, Do004820.1, Do004839.1, Do004853.1, Do004854.1, Do004860.1, Do004864.1, Do004883.1, Do004904.1, Do004910.1, Do004911.1, Do004915.1, Do004920.1, Do004930.1, Do004936.1, Do004946.1, Do004956.1, Do004958.1, Do004970.1, Do004973.1, Do004981.1, Do004983.1, Do004985.1, Do004988.1, Do004989.1,
Do004996.1, Do004997.1, Do004999.1, Do005000.1, Do005001.1, Do005007.1, Do005008.1, Do005022.1, Do005024.1, Do005034.1, Do005036.1, Do005042.1, Do005043.1, Do005052.1, Do005054.1, Do005062.1, Do005093.1, Do005095.1, Do005097.1, Do005111.1, Do005114.1, Do005122.1, Do005125.1, Do005127.1, Do005130.1,
Do005135.1, Do005137.1, Do005152.1, Do005154.1, Do005156.1, Do005158.1, Do005171.1, Do005172.1, Do005174.1, Do005199.1, Do005218.1, Do005220.1, Do005222.1, Do005226.1, Do005228.1, Do005234.1, Do005239.1, Do005245.1, Do005247.1, Do005253.1, Do005259.1, Do005268.1, Do005278.1, Do005279.1, Do005282.1,
Do005288.1, Do005294.1, Do005315.1, Do005316.1, Do005322.1, Do005328.1, Do005344.1, Do005349.1, Do005356.1, Do005369.1, Do005380.1, Do005384.1, Do005388.1, Do005389.1, Do005400.1, Do005402.1, Do005407.1, Do005411.1, Do005412.1, Do005418.1, Do005421.1, Do005423.1, Do005425.1, Do005428.1, Do005429.1,
Do005438.1, Do005442.1, Do005443.1, Do005448.1, Do005451.1, Do005452.1, Do005454.1, Do005457.1, Do005459.1, Do005467.1, Do005483.1, Do005489.1, Do005500.1, Do005501.1, Do005508.1, Do005511.1, Do005520.1, Do005533.1, Do005539.1, Do005545.1, Do005546.1, Do005547.1, Do005556.1, Do005557.1, Do005563.1,
Do005568.1, Do005576.1, Do005584.1, Do005599.1, Do005602.1, Do005605.1, Do005610.1, Do005616.1, Do005620.1, Do005623.1, Do005632.1, Do005633.1, Do005648.1, Do005649.1, Do005654.1, Do005655.1, Do005659.1, Do005668.1, Do005680.1, Do005685.1, Do005691.1, Do005696.1, Do005704.1, Do005706.1, Do005709.1,
Do005711.1, Do005712.1, Do005715.1, Do005727.1, Do005733.1, Do005736.1, Do005739.1, Do005753.1, Do005756.1, Do005764.1, Do005771.1, Do005772.1, Do005793.1, Do005797.1, Do005798.1, Do005802.1, Do005808.1, Do005812.1, Do005817.1, Do005825.1, Do005827.1, Do005829.1, Do005830.1, Do005832.1, Do005836.1,
Do005838.1, Do005841.1, Do005842.1, Do005843.1, Do005845.1, Do005853.1, Do005854.1, Do005873.1, Do005896.1, Do005900.1, Do005902.1, Do005907.1, Do005921.1, Do005925.1, Do005930.1, Do005936.1, Do005943.1, Do005947.1, Do005948.1, Do005952.1, Do005972.1, Do005979.1, Do005981.1, Do005988.1, Do005991.1,
Do005995.1, Do006010.1, Do006023.1, Do006024.1, Do006027.1, Do006030.1, Do006038.1, Do006044.1, Do006046.1, Do006063.1, Do006068.1, Do006070.1, Do006073.1, Do006074.1, Do006081.1, Do006096.1, Do006098.1, Do006102.1, Do006103.1, Do006106.1, Do006107.1, Do006112.1, Do006114.1, Do006123.1, Do006137.1,
Do006145.1, Do006147.1, Do006154.1, Do006159.1, Do006187.1, Do006188.1, Do006190.1, Do006198.1, Do006200.1, Do006204.1, Do006205.1, Do006206.1, Do006207.1, Do006215.1, Do006221.1, Do006226.1, Do006229.1, Do006234.1, Do006235.1, Do006237.1, Do006238.1, Do006267.1, Do006273.1, Do006276.1, Do006279.1,
Do006305.1, Do006306.1, Do006312.1, Do006323.1, Do006332.1, Do006334.1, Do006336.1, Do006337.1, Do006347.1, Do006355.1, Do006362.1, Do006376.1, Do006379.1, Do006381.1, Do006387.1, Do006388.1, Do006400.1, Do006404.1, Do006405.1, Do006406.1, Do006416.1, Do006433.1, Do006453.1, Do006459.1, Do006468.1,
Do006469.1, Do006471.1, Do006473.1, Do006475.1, Do006478.1, Do006482.1, Do006483.1, Do006486.1, Do006495.1, Do006496.1, Do006517.1, Do006527.1, Do006536.1, Do006542.1, Do006552.1, Do006554.1, Do006560.1, Do006564.1, Do006586.1, Do006590.1, Do006592.1, Do006594.1, Do006610.1, Do006617.1, Do006619.1,
Do006621.1, Do006624.1, Do006625.1, Do006628.1, Do006631.1, Do006632.1, Do006636.1, Do006638.1, Do006641.1, Do006646.1, Do006654.1, Do006663.1, Do006667.1, Do006674.1, Do006675.1, Do006679.1, Do006680.1, Do006687.1, Do006694.1, Do006696.1, Do006716.1, Do006729.1, Do006736.1, Do006738.1, Do006744.1,
Do006749.1, Do006754.1, Do006759.1, Do006785.1, Do006802.1, Do006807.1, Do006808.1, Do006809.1, Do006819.1, Do006821.1, Do006824.1, Do006826.1, Do006830.1, Do006837.1, Do006841.1, Do006842.1, Do006845.1, Do006846.1, Do006849.1, Do006850.1, Do006856.1, Do006860.1, Do006873.1, Do006887.1, Do006895.1,
Do006914.1, Do006924.1, Do006927.1, Do006931.1, Do006933.1, Do006935.1, Do006941.1, Do006949.1, Do006958.1, Do006961.1, Do006972.1, Do006976.1, Do006977.1, Do006982.1, Do006985.1, Do006995.1, Do006996.1, Do006998.1, Do007002.1, Do007004.1, Do007009.1, Do007015.1, Do007020.1, Do007034.1, Do007047.1,
Do007053.1, Do007055.1, Do007056.1, Do007063.1, Do007068.1, Do007071.1, Do007076.1, Do007080.1, Do007085.1, Do007095.1, Do007107.1, Do007112.1, Do007120.1, Do007124.1, Do007133.1, Do007134.1, Do007138.1, Do007150.1, Do007151.1, Do007155.1, Do007160.1, Do007168.1, Do007179.1, Do007183.1, Do007191.1,
Do007207.1, Do007208.1, Do007226.1, Do007227.1, Do007228.1, Do007239.1, Do007248.1, Do007254.1, Do007260.1, Do007269.1, Do007271.1, Do007273.1, Do007279.1, Do007283.1, Do007288.1, Do007290.1, Do007293.1, Do007297.1, Do007302.1, Do007307.1, Do007311.1, Do007317.1, Do007319.1, Do007321.1, Do007332.1,
Do007333.1, Do007342.1, Do007344.1, Do007346.1, Do007355.1, Do007357.1, Do007359.1, Do007366.1, Do007384.1, Do007389.1, Do007396.1, Do007408.1, Do007409.1, Do007411.1, Do007413.1, Do007415.1, Do007416.1, Do007418.1, Do007419.1, Do007420.1, Do007422.1, Do007426.1, Do007448.1, Do007452.1, Do007464.1,
Do007473.1, Do007477.1, Do007478.1, Do007483.1, Do007496.1, Do007504.1, Do007512.1, Do007518.1, Do007521.1, Do007522.1, Do007527.1, Do007528.1, Do007540.1, Do007557.1, Do007561.1, Do007566.1, Do007584.1, Do007587.1, Do007596.1, Do007613.1, Do007618.1, Do007627.1, Do007629.1, Do007631.1, Do007640.1,
Do007648.1, Do007652.1, Do007658.1, Do007663.1, Do007665.1, Do007674.1, Do007680.1, Do007683.1, Do007685.1, Do007688.1, Do007709.1, Do007711.1, Do007712.1, Do007713.1, Do007715.1, Do007722.1, Do007728.1, Do007742.1, Do007748.1, Do007749.1, Do007750.1, Do007759.1, Do007773.1, Do007775.1, Do007777.1,
Do007779.1, Do007783.1, Do007792.1, Do007794.1, Do007796.1, Do007801.1, Do007805.1, Do007817.1, Do007836.1, Do007855.1, Do007859.1, Do007866.1, Do007872.1, Do007876.1, Do007878.1, Do007892.1, Do007895.1, Do007897.1, Do007899.1, Do007902.1, Do007908.1, Do007918.1, Do007932.1, Do007933.1, Do007935.1,
Do007944.1, Do007955.1, Do007960.1, Do007976.1, Do007991.1, Do007992.1, Do008003.1, Do008011.1, Do008028.1, Do008029.1, Do008038.1, Do008039.1, Do008048.1, Do008049.1, Do008050.1, Do008064.1, Do008070.1, Do008072.1, Do008103.1, Do008104.1, Do008115.1, Do008117.1, Do008120.1, Do008124.1, Do008127.1,
Do008128.1, Do008130.1, Do008134.1, Do008138.1, Do008140.1, Do008155.1, Do008161.1, Do008175.1, Do008192.1, Do008194.1, Do008198.1, Do008206.1, Do008213.1, Do008218.1, Do008219.1, Do008224.1, Do008225.1, Do008230.1, Do008234.1, Do008237.1, Do008261.1, Do008277.1, Do008291.1, Do008298.1, Do008300.1,
Do008303.1, Do008304.1, Do008309.1, Do008310.1, Do008323.1, Do008325.1, Do008330.1, Do008333.1, Do008335.1, Do008336.1, Do008346.1, Do008352.1, Do008361.1, Do008365.1, Do008375.1, Do008381.1, Do008390.1, Do008402.1, Do008409.1, Do008413.1, Do008417.1, Do008418.1, Do008419.1, Do008420.1, Do008422.1,
Do008432.1, Do008433.1, Do008441.1, Do008442.1, Do008443.1, Do008447.1, Do008450.1, Do008499.1, Do008500.1, Do008506.1, Do008509.1, Do008516.1, Do008519.1, Do008521.1, Do008522.1, Do008524.1, Do008530.1, Do008547.1, Do008551.1, Do008556.1, Do008574.1, Do008578.1, Do008579.1, Do008580.1, Do008599.1,
Do008608.1, Do008611.1, Do008612.1, Do008614.1, Do008616.1, Do008618.1, Do008622.1, Do008625.1, Do008627.1, Do008628.1, Do008635.1, Do008638.1, Do008644.1, Do008647.1, Do008650.1, Do008666.1, Do008672.1, Do008673.1, Do008674.1, Do008680.1, Do008683.1, Do008684.1, Do008685.1, Do008691.1, Do008694.1,
Do008700.1, Do008706.1, Do008720.1, Do008725.1, Do008730.1, Do008732.1, Do008739.1, Do008743.1, Do008750.1, Do008758.1, Do008763.1, Do008766.1, Do008772.1, Do008776.1, Do008778.1, Do008788.1, Do008791.1, Do008794.1, Do008800.1, Do008805.1, Do008807.1, Do008809.1, Do008812.1, Do008816.1, Do008826.1,
Do008834.1, Do008836.1, Do008837.1, Do008845.1, Do008849.1, Do008850.1, Do008860.1, Do008862.1, Do008870.1, Do008879.1, Do008881.1, Do008883.1, Do008886.1, Do008889.1, Do008896.1, Do008897.1, Do008900.1, Do008902.1, Do008907.1, Do008908.1, Do008914.1, Do008921.1, Do008922.1, Do008935.1, Do008936.1,
Do008946.1, Do008950.1, Do008951.1, Do008964.1, Do008966.1, Do008968.1, Do008971.1, Do008986.1, Do009001.1, Do009009.1, Do009021.1, Do009023.1, Do009024.1, Do009032.1, Do009037.1, Do009041.1, Do009045.1, Do009063.1, Do009077.1, Do009087.1, Do009089.1, Do009095.1, Do009103.1, Do009104.1, Do009106.1,
Do009108.1, Do009110.1, Do009112.1, Do009113.1, Do009121.1, Do009129.1, Do009133.1, Do009137.1, Do009138.1, Do009139.1, Do009141.1, Do009152.1, Do009153.1, Do009157.1, Do009162.1, Do009163.1, Do009172.1, Do009173.1, Do009175.1, Do009179.1, Do009180.1, Do009182.1, Do009200.1, Do009201.1, Do009205.1,
Do009220.1, Do009243.1, Do009250.1, Do009262.1, Do009264.1, Do009277.1, Do009280.1, Do009285.1, Do009289.1, Do009301.1, Do009306.1, Do009314.1, Do009322.1, Do009326.1, Do009352.1, Do009375.1, Do009380.1, Do009383.1, Do009384.1, Do009393.1, Do009399.1, Do009412.1, Do009438.1, Do009440.1, Do009441.1,
Do009456.1, Do009459.1, Do009468.1, Do009471.1, Do009474.1, Do009480.1, Do009481.1, Do009487.1, Do009488.1, Do009492.1, Do009493.1, Do009500.1, Do009504.1, Do009508.1, Do009510.1, Do009515.1, Do009516.1, Do009517.1, Do009526.1, Do009528.1, Do009529.1, Do009548.1, Do009562.1, Do009569.1, Do009576.1,
Do009584.1, Do009585.1, Do009587.1, Do009588.1, Do009592.1, Do009595.1, Do009596.1, Do009608.1, Do009613.1, Do009614.1, Do009620.1, Do009632.1, Do009640.1, Do009644.1, Do009645.1, Do009646.1, Do009654.1, Do009656.1, Do009660.1, Do009664.1, Do009665.1, Do009681.1, Do009687.1, Do009697.1, Do009702.1,
Do009704.1, Do009713.1, Do009714.1, Do009721.1, Do009723.1, Do009724.1, Do009727.1, Do009729.1, Do009733.1, Do009743.1, Do009746.1, Do009748.1, Do009751.1, Do009758.1, Do009770.1, Do009784.1, Do009789.1, Do009790.1, Do009800.1, Do009801.1, Do009813.1, Do009816.1, Do009825.1, Do009833.1, Do009834.1,
Do009841.1, Do009846.1, Do009850.1, Do009856.1, Do009863.1, Do009864.1, Do009881.1, Do009882.1, Do009890.1, Do009892.1, Do009896.1, Do009899.1, Do009915.1, Do009919.1, Do009921.1, Do009934.1, Do009947.1, Do009952.1, Do009965.1, Do009967.1, Do009969.1, Do009975.1, Do009983.1, Do009990.1, Do009992.1,
Do009993.1, Do010003.1, Do010008.1, Do010011.1, Do010014.1, Do010018.1, Do010019.1, Do010020.1, Do010034.1, Do010037.1, Do010041.1, Do010042.1, Do010045.1, Do010047.1, Do010052.1, Do010084.1, Do010088.1, Do010103.1, Do010118.1, Do010122.1, Do010133.1, Do010144.1, Do010154.1, Do010159.1, Do010166.1,
Do010182.1, Do010183.1, Do010185.1, Do010202.1, Do010211.1, Do010218.1, Do010223.1, Do010224.1, Do010231.1, Do010238.1, Do010239.1, Do010243.1, Do010248.1, Do010250.1, Do010252.1, Do010264.1, Do010271.1, Do010273.1, Do010275.1, Do010276.1, Do010278.1, Do010279.1, Do010291.1, Do010304.1, Do010307.1,
Do010311.1, Do010318.1, Do010319.1, Do010326.1, Do010327.1, Do010329.1, Do010335.1, Do010346.1, Do010354.1, Do010363.1, Do010366.1, Do010369.1, Do010376.1, Do010381.1, Do010397.1, Do010408.1, Do010413.1, Do010421.1, Do010422.1, Do010430.1, Do010445.1, Do010446.1, Do010449.1, Do010455.1, Do010456.1,
Do010459.1, Do010467.1, Do010470.1, Do010471.1, Do010473.1, Do010474.1, Do010477.1, Do010483.1, Do010498.1, Do010502.1, Do010507.1, Do010514.1, Do010526.1, Do010535.1, Do010543.1, Do010547.1, Do010550.1, Do010551.1, Do010553.1, Do010564.1, Do010566.1, Do010568.1, Do010572.1, Do010573.1, Do010590.1,
Do010595.1, Do010599.1, Do010602.1, Do010609.1, Do010612.1, Do010623.1, Do010624.1, Do010625.1, Do010629.1, Do010635.1, Do010636.1, Do010639.1, Do010642.1, Do010644.1, Do010647.1, Do010649.1, Do010650.1, Do010662.1, Do010665.1, Do010667.1, Do010678.1, Do010679.1, Do010684.1, Do010687.1, Do010711.1,
Do010715.1, Do010719.1, Do010726.1, Do010728.1, Do010729.1, Do010737.1, Do010744.1, Do010745.1, Do010761.1, Do010770.1, Do010780.1, Do010784.1, Do010789.1, Do010790.1, Do010791.1, Do010796.1, Do010799.1, Do010802.1, Do010812.1, Do010820.1, Do010830.1, Do010837.1, Do010840.1, Do010841.1, Do010842.1,
Do010846.1, Do010856.1, Do010859.1, Do010862.1, Do010865.1, Do010869.1, Do010874.1, Do010876.1, Do010879.1, Do010913.1, Do010918.1, Do010930.1, Do010932.1, Do010941.1, Do010943.1, Do010951.1, Do010959.1, Do010966.1, Do010975.1, Do010982.1, Do010987.1, Do010994.1, Do011000.1, Do011004.1, Do011006.1,
Do011012.1, Do011014.1, Do011015.1, Do011021.1, Do011026.1, Do011031.1, Do011033.1, Do011035.1, Do011041.1, Do011042.1, Do011059.1, Do011061.1, Do011064.1, Do011065.1, Do011066.1, Do011071.1, Do011079.1, Do011085.1, Do011100.1, Do011101.1, Do011102.1, Do011103.1, Do011115.1, Do011142.1, Do011162.1,
Do011169.1, Do011185.1, Do011191.1, Do011192.1, Do011196.1, Do011200.1, Do011205.1, Do011206.1, Do011208.1, Do011209.1, Do011211.1, Do011212.1, Do011213.1, Do011216.1, Do011217.1, Do011224.1, Do011227.1, Do011232.1, Do011248.1, Do011251.1, Do011253.1, Do011254.1, Do011255.1, Do011256.1, Do011265.1,
Do011266.1, Do011267.1, Do011281.1, Do011286.1, Do011291.1, Do011298.1, Do011303.1, Do011309.1, Do011315.1, Do011318.1, Do011320.1, Do011333.1, Do011345.1, Do011357.1, Do011378.1, Do011380.1, Do011391.1, Do011401.1, Do011404.1, Do011414.1, Do011419.1, Do011421.1, Do011422.1, Do011425.1, Do011426.1,
Do011434.1, Do011439.1, Do011442.1, Do011444.1, Do011463.1, Do011465.1, Do011466.1, Do011467.1, Do011476.1, Do011477.1, Do011487.1, Do011491.1, Do011496.1, Do011507.1, Do011514.1, Do011526.1, Do011540.1, Do011541.1, Do011542.1, Do011544.1, Do011553.1, Do011554.1, Do011557.1, Do011567.1, Do011569.1,
Do011572.1, Do011573.1, Do011582.1, Do011587.1, Do011588.1, Do011589.1, Do011601.1, Do011615.1, Do011616.1, Do011618.1, Do011631.1, Do011635.1, Do011645.1, Do011647.1, Do011648.1, Do011653.1, Do011657.1, Do011668.1, Do011671.1, Do011675.1, Do011690.1, Do011692.1, Do011708.1, Do011709.1, Do011713.1,
Do011719.1, Do011720.1, Do011734.1, Do011735.1, Do011743.1, Do011754.1, Do011755.1, Do011762.1, Do011770.1, Do011776.1, Do011789.1, Do011811.1, Do011814.1, Do011826.1, Do011828.1, Do011854.1, Do011864.1, Do011878.1, Do011888.1, Do011890.1, Do011893.1, Do011896.1, Do011897.1, Do011910.1, Do011921.1,
Do011922.1, Do011935.1, Do011937.1, Do011940.1, Do011951.1, Do011966.1, Do011970.1, Do011973.1, Do011986.1, Do011993.1, Do011996.1, Do011999.1, Do012000.1, Do012004.1, Do012008.1, Do012009.1, Do012011.1, Do012015.1, Do012018.1, Do012032.1, Do012043.1, Do012047.1, Do012048.1, Do012058.1, Do012065.1,
Do012068.1, Do012074.1, Do012082.1, Do012093.1, Do012096.1, Do012103.1, Do012105.1, Do012109.1, Do012112.1, Do012122.1, Do012124.1, Do012133.1, Do012137.1, Do012141.1, Do012143.1, Do012145.1, Do012149.1, Do012183.1, Do012187.1, Do012194.1, Do012198.1, Do012205.1, Do012206.1, Do012216.1, Do012222.1,
Do012232.1, Do012235.1, Do012236.1, Do012240.1, Do012247.1, Do012254.1, Do012258.1, Do012260.1, Do012264.1, Do012266.1, Do012269.1, Do012272.1, Do012273.1, Do012281.1, Do012283.1, Do012293.1, Do012297.1, Do012298.1, Do012307.1, Do012336.1, Do012342.1, Do012347.1, Do012351.1, Do012359.1, Do012372.1,
Do012373.1, Do012380.1, Do012382.1, Do012383.1, Do012403.1, Do012408.1, Do012409.1, Do012412.1, Do012417.1, Do012418.1, Do012431.1, Do012432.1, Do012435.1, Do012441.1, Do012446.1, Do012485.1, Do012488.1, Do012494.1, Do012500.1, Do012504.1, Do012506.1, Do012532.1, Do012548.1, Do012550.1, Do012553.1,
Do012559.1, Do012562.1, Do012578.1, Do012580.1, Do012585.1, Do012586.1, Do012593.1, Do012600.1, Do012605.1, Do012607.1, Do012624.1, Do012632.1, Do012639.1, Do012643.1, Do012645.1, Do012650.1, Do012653.1, Do012654.1, Do012657.1, Do012661.1, Do012669.1, Do012676.1, Do012683.1, Do012688.1, Do012693.1,
Do012697.1, Do012712.1, Do012720.1, Do012721.1, Do012723.1, Do012728.1, Do012740.1, Do012741.1, Do012744.1, Do012753.1, Do012756.1, Do012759.1, Do012762.1, Do012764.1, Do012765.1, Do012768.1, Do012776.1, Do012779.1, Do012783.1, Do012784.1, Do012786.1, Do012798.1, Do012799.1, Do012809.1, Do012810.1,
Do012832.1, Do012841.1, Do012842.1, Do012843.1, Do012847.1, Do012856.1, Do012857.1, Do012858.1, Do012864.1, Do012871.1, Do012874.1, Do012875.1, Do012887.1, Do012892.1, Do012913.1, Do012916.1, Do012918.1, Do012922.1, Do012933.1, Do012942.1, Do012943.1, Do012946.1, Do012947.1, Do012949.1, Do012950.1,
Do012953.1, Do012971.1, Do012988.1, Do012989.1, Do013007.1, Do013011.1, Do013014.1, Do013016.1, Do013024.1, Do013027.1, Do013029.1, Do013039.1, Do013040.1, Do013041.1, Do013055.1, Do013056.1, Do013058.1, Do013064.1, Do013072.1, Do013074.1, Do013075.1, Do013077.1, Do013079.1, Do013080.1, Do013088.1,
Do013094.1, Do013095.1, Do013130.1, Do013133.1, Do013140.1, Do013141.1, Do013158.1, Do013160.1, Do013167.1, Do013172.1, Do013174.1, Do013188.1, Do013222.1, Do013223.1, Do013229.1, Do013236.1, Do013239.1, Do013240.1, Do013243.1, Do013244.1, Do013261.1, Do013266.1, Do013276.1, Do013281.1, Do013287.1,
Do013292.1, Do013303.1, Do013317.1, Do013321.1, Do013322.1, Do013337.1, Do013347.1, Do013349.1, Do013350.1, Do013352.1, Do013355.1, Do013361.1, Do013365.1, Do013373.1, Do013374.1, Do013380.1, Do013381.1, Do013382.1, Do013383.1, Do013393.1, Do013404.1, Do013405.1, Do013414.1, Do013415.1, Do013416.1,
Do013420.1, Do013424.1, Do013430.1, Do013431.1, Do013436.1, Do013440.1, Do013441.1, Do013443.1, Do013444.1, Do013448.1, Do013454.1, Do013459.1, Do013462.1, Do013464.1, Do013468.1, Do013474.1, Do013479.1, Do013482.1, Do013483.1, Do013484.1, Do013486.1, Do013498.1, Do013508.1, Do013511.1, Do013527.1,
Do013530.1, Do013533.1, Do013538.1, Do013550.1, Do013555.1, Do013560.1, Do013562.1, Do013571.1, Do013578.1, Do013579.1, Do013580.1, Do013588.1, Do013592.1, Do013593.1, Do013597.1, Do013599.1, Do013603.1, Do013607.1, Do013621.1, Do013622.1, Do013627.1, Do013630.1, Do013649.1, Do013655.1, Do013658.1,
Do013660.1, Do013676.1, Do013688.1, Do013695.1, Do013696.1, Do013698.1, Do013707.1, Do013729.1, Do013732.1, Do013762.1, Do013764.1, Do013773.1, Do013774.1, Do013782.1, Do013787.1, Do013797.1, Do013800.1, Do013801.1, Do013806.1, Do013807.1, Do013837.1, Do013841.1, Do013844.1, Do013863.1, Do013878.1,
Do013885.1, Do013888.1, Do013891.1, Do013892.1, Do013893.1, Do013895.1, Do013896.1, Do013903.1, Do013904.1, Do013906.1, Do013908.1, Do013920.1, Do013923.1, Do013924.1, Do013928.1, Do013939.1, Do013950.1, Do013962.1, Do013963.1, Do013969.1, Do013974.1, Do013982.1, Do013984.1, Do013988.1, Do013990.1,
Do013992.1, Do013998.1, Do014000.1, Do014004.1, Do014009.1, Do014017.1, Do014029.1, Do014030.1, Do014034.1, Do014037.1, Do014043.1, Do014051.1, Do014054.1, Do014069.1, Do014073.1, Do014081.1, Do014092.1, Do014100.1, Do014105.1, Do014112.1, Do014126.1, Do014128.1, Do014130.1, Do014133.1, Do014142.1,
Do014143.1, Do014154.1, Do014161.1, Do014162.1, Do014172.1, Do014175.1, Do014178.1, Do014180.1, Do014184.1, Do014186.1, Do014187.1, Do014200.1, Do014205.1, Do014231.1, Do014234.1, Do014237.1, Do014242.1, Do014245.1, Do014246.1, Do014252.1, Do014260.1, Do014264.1, Do014268.1, Do014271.1, Do014273.1,
Do014274.1, Do014279.1, Do014285.1, Do014293.1, Do014294.1, Do014298.1, Do014303.1, Do014306.1, Do014310.1, Do014316.1, Do014318.1, Do014321.1, Do014325.1, Do014326.1, Do014334.1, Do014340.1, Do014341.1, Do014348.1, Do014352.1, Do014353.1, Do014369.1, Do014372.1, Do014383.1, Do014391.1, Do014401.1
